LUC7L3
Organism: Homo sapiens

Predicted complexes listed under this subunit:
ZRANB2, LUC7L3 [hu.MAP3]
LUC7L3, SON, SRSF6 [hu.MAP3]
LUC7L3, SRSF4, SRSF6, PRP4K, SREK1, IWS1, ARGLU1 [hu.MAP]